Menaquinone biosynthesis in Syntrophus gentianae

Class: Quinol/quinone metabolism. Proteins placed by automatic annotation (unreviewed entries).

Sub-pathway: menaquinol from 1,4-dihydroxy-2-naphthoate
Step 1 of 2: 1,4-dihydroxy-2-naphthoate polyprenyltransferase (EC 2.5.1.74). Genes: menA (SAMN04489760_104170, A0A1H7VT19)
  an all-trans-polyprenyl diphosphate + 1,4-dihydroxy-2-naphthoate + H(+) = a 2-demethylmenaquinol + CO2 + diphosphate [RHEA:26478]
Step 2 of 2: demethylmenaquinone methyltransferase (EC 2.1.1.163). Genes: menG (SAMN04489760_104135, A0A1H7VS66)
  a 2-demethylmenaquinol + S-adenosyl-L-methionine = a menaquinol + S-adenosyl-L-homocysteine + H(+) [RHEA:42640]

Not placed at a step:
Member: isochorismate synthase (EC 5.4.4.2). Genes: menF (SAMN04489760_12910, A0A1H8A0L6)
  chorismate = isochorismate [RHEA:18985]
Member: 2-succinyl-5-enolpyruvyl-6-hydroxy-3-cyclohexene-1-carboxylic-acid synthase (EC 2.2.1.9). Genes: menD (SAMN04489760_1299, A0A1H8A0G0)
  isochorismate + 2-oxoglutarate + H(+) = 5-enolpyruvoyl-6-hydroxy-2-succinyl-cyclohex-3-ene-1-carboxylate + CO2 [RHEA:25593]
Member: 1,4-dihydroxy-2-naphthoyl-CoA synthase (EC 4.1.3.36). Genes: menB (SAMN04489760_1298, A0A1H8A0E4)
  2-succinylbenzoyl-CoA + H(+) = 1,4-dihydroxy-2-naphthoyl-CoA + H2O [RHEA:26562]
